# Protein modification > lipidation > glycophosphatidylinositol (GPI) anchor addition > GPI pre-assembly > GPI N-acetylglucosamine transferase complex > component PIG-Y

Organism: Manihot esculenta
Source: MapMan bin assignment (MapMan store resource 540)

Genes assigned to this bin (1):
- manes.06g162100

Identifier: 18.3.4.1.1.6
Parent bin: Protein modification > lipidation > glycophosphatidylinositol (GPI) anchor addition > GPI pre-assembly > GPI N-acetylglucosamine transferase complex
